L-cysteine biosynthesis in Modestobacter caceresii

Class: Amino-acid biosynthesis. Proteins placed by automatic annotation (unreviewed entries).

Sub-pathway: L-cysteine from L-homocysteine and L-serine
Step 1 of 2: cystathionine beta-synthase (EC 4.2.1.22). Genes: IN07_22345 (A0A098Y2N8)
  L-homocysteine + L-serine = L,L-cystathionine + H2O [RHEA:10112]
